Pathway: Sulfur relay system - Thiomonas intermedia
KEGG pathway tin04122
Organism: Thiomonas intermedia (Prokaryotes > Bacteria > Betaproteobacteria > Thiomonas)
Derived from the reference map by orthology, which does not show that the pathway is active here.
Class: Genetic Information Processing > Folding, sorting and degradation

Ubiquitin and ubiquitin-like proteins (Ubls) are signalling messengers that control many cellular functions, such as cell proliferation, apoptosis, and DNA repair. It is suggested that Ub-protein modification evolved from prokaryotic sulfurtransfer systems. Molybdenum cofactor (Moco) and thiamin are sulfur-containing cofactors whose biosynthesis includes a key sulfur transfer step that uses unique sulfur carrier proteins, MoaD and ThiS. Ubiquitin, MoaD, and ThiS are all structurally related proteins whose C-termini are activated through adenylation by homologous E1-like enzymes. s2T biosynthesis may share similar chemistry with Moco and thiamin synthesis. In Saccharomyces cerevisiae, Urm1 and Uba4 function as part of a ubl protein conjugation system, though they have sequence homology to bacterial sulfur-transfer enzymes and the ability to function in sulfur transfer.

Interactions and regulation (reference wiring, genes placed by orthology)
Key: -> activation, -| inhibition, => induced expression, =| repressed expression, --- binding, -+- dissociation, ..> indirect effect, -/- lost interaction, ... state change.
Tint_1057 [iscS] -> Tint_0163 [TST] group (Tint_0163 [TST], Tint_1620 [TST], Tint_2089 [TST], Tint_2831 [TST], Tint_2965 [TST])
Tint_1057 [iscS] -> Tint_1804 [tusA]
Tint_2108 [moaD] --- Tint_0734 [moeB]
Tint_2108 [moaD] -> Tint_2107 [MOCS2B]
Tint_1057 [iscS] -> Tint_0734 [moeB]

Genes
Tint_1057: cysteine desulfurase IscS [K04487; EC 2.8.1.7]
Tint_0163: Rhodanese domain protein [K01011; EC 2.8.1.1, 2.8.1.2]
Tint_1620: Rhodanese domain protein [K01011; EC 2.8.1.1, 2.8.1.2]
Tint_2089: Rhodanese domain protein [K01011; EC 2.8.1.1, 2.8.1.2]
Tint_2831: Rhodanese domain protein [K01011; EC 2.8.1.1, 2.8.1.2]
Tint_2965: Rhodanese domain protein [K01011; EC 2.8.1.1, 2.8.1.2]
Tint_1804: SirA family protein [K04085; EC 2.8.1.-]
Tint_0835: tRNA (5-methylaminomethyl-2-thiouridylate)-methyltransferase [K00566; EC 2.8.1.13]
Tint_2107: molybdopterin biosynthesis MoaE protein [K03635; EC 2.8.1.12]
Tint_1666: molybdenum cofactor biosynthesis protein A [K03639; EC 4.1.99.22]
Tint_2108: molybdopterin converting factor, subunit 1 [K03636]
Tint_0734: UBA/THIF-type NAD/FAD binding protein [K21029; EC 2.7.7.80]
Tint_2689: molybdenum cofactor biosynthesis protein C [K03637; EC 4.6.1.17]
Tint_2166: molybdenum cofactor synthesis domain protein [K03831; EC 2.7.7.75]
Tint_1262: thiamine biosynthesis protein ThiS [K03154]
